Organism: Arabidopsis thaliana

Inferred computationally, by protein orthology, from the curated rice pathway; names of forms and residue numbers follow that pathway's proteins.

Steps:

Step 1. Spermidine synthase
Putrescine + dc-AdoMet → MTAD + SPM
Takes place in: cytosol
Catalysed by: SPDS3, spermidine synthase activity (EC 2.5.1.16)
Where:
  Putrescine = 1,4-butanediammonium
  dc-AdoMet = S-adenosylmethioninaminium
  MTAD = 5'-S-methyl-5'-thioadenosine
  SPM = spermidine(3+)
Follows, from another pathway: N-carbamoylputrescine amidase

Participating genes (1): SPDS3

These steps make up the pathway: Spermidine biosynthesis
Plant Reactome R-ATH-1119343; GO: spermidine biosynthetic process (GO:0008295)

Parent pathway: Amine and polyamine biosynthesis